Pathway: Lysine degradation - Salinirubellus salinus
KEGG pathway ssai00310
Organism: Salinirubellus salinus (Prokaryotes > Archaea > Methanobacteriota > Salinirubellus)
Derived from the reference map by orthology, which does not show that the pathway is active here.
Class: Metabolism > Amino acid metabolism

Reactions:
  5-Oxopentanoate <=> Glutarate. 5-Oxopentanoate + NAD+ + H2O <=> Glutarate + NADH + H+ (R02401, EC 1.2.1.20). Catalysed by succinate-semialdehyde dehydrogenase / glutarate-semialdehyde dehydrogenase: N0B31_09655, N0B31_15935.
  Glutaryl-CoA => Crotonoyl-CoA. Glutaryl-CoA + Electron-transferring flavoprotein <=> Crotonoyl-CoA + Reduced electron-transferring flavoprotein + CO2 (R02488, EC 1.3.8.6). Catalysed by glutaryl-CoA dehydrogenase: N0B31_13785.
  Acetoacetyl-CoA => Acetyl-CoA. 2 Acetyl-CoA <=> CoA + Acetoacetyl-CoA (R00238, EC 2.3.1.9). Catalysed by acetyl-CoA C-acetyltransferase: N0B31_00985, N0B31_01015, N0B31_05295, N0B31_07740, N0B31_14370, N0B31_14775, N0B31_19365, N0B31_20425.
  Enzyme N6-(dihydrolipoyl)lysine => Enzyme N6-(lipoyl)lysine. Enzyme N6-(dihydrolipoyl)lysine + NAD+ <=> Enzyme N6-(lipoyl)lysine + NADH + H+ (R07618, EC 1.8.1.4). Catalysed by dihydrolipoyl dehydrogenase: lpdA (N0B31_15595).
  (S)-5-Amino-3-oxohexanoic acid => Acetoacetate + L-3-Aminobutyryl-CoA. (S)-5-Amino-3-oxohexanoic acid + Acetyl-CoA <=> L-3-Aminobutyryl-CoA + Acetoacetate (R10564, EC 2.3.1.247). Catalysed by 3-keto-5-aminohexanoate cleavage enzyme: N0B31_04995, N0B31_19240.
  4-Trimethylammoniobutanal => 4-Trimethylammoniobutanoate. 4-Trimethylammoniobutanal + NAD+ + H2O <=> 4-Trimethylammoniobutanoate + NADH + H+ (R03283, EC 1.2.1.3). Catalysed by aldehyde dehydrogenase (NAD+): N0B31_10970, N0B31_11960.
